APEX1-Independent Resolution of AP Sites via the Single Nucleotide Replacement Pathway

Organism: Dictyostelium discoideum
Source: Reactome R-DDI-5649702; GO: base-excision repair, gap-filling (GO:0006287)

Inferred computationally, by protein orthology, from the curated human pathway; names of forms and residue numbers follow that pathway's proteins.

Parent pathway: Resolution of Abasic Sites (AP sites)

PMID: 11163244, 15260972, 16982218

Steps in order:

Reaction 1: PNKP hydrolyzes the terminal 3'Pi at the NEIL1,NEIL2-generated single strand break (SSB)
H2O + NEIL1,NEIL2:PNKP:POLB:LIG3:XRCC1:SSB(3'Pi)-gap-dsDNA => Pi + NEIL1,NEIL2:POLB:LIG3:XRCC1:PNKP:SSB-gap-dsDNA
Location: nucleoplasm
Catalysed by: NEIL1,NEIL2:PNKP:POLB:LIG3:XRCC1:SSB(3'Pi)-gap-dsDNA, polynucleotide 3'-phosphatase activity (active unit: PNKP) (EC 3.1.3.32)
Where:
  NEIL1,NEIL2:PNKP:POLB:LIG3:XRCC1:SSB(3'Pi)-gap-dsDNA = complex of NEIL1,NEIL2:POLB:SSB(3'Pi)-gap-dsDNA, PNKP, LIG3:XRCC1
  NEIL1,NEIL2:POLB:SSB(3'Pi)-gap-dsDNA = complex of POLB, Ghost homologue of SSB(3'Pi)-gap-dsDNA, Ghost homologue of NEIL1,NEIL2
  LIG3:XRCC1 = complex of LIG3, XRCC1
  NEIL1,NEIL2:POLB:LIG3:XRCC1:PNKP:SSB-gap-dsDNA = complex of POLB, Ghost homologue of SSB-gap-dsDNA, Ghost homologue of NEIL1,NEIL2, PNKP, LIG3:XRCC1
PMID: 11163244, 15260972, 16982218
Next: step 2

Reaction 2: POLB incorporates a single nucleotide in place of excised AP residue in NEIL1,NEIL2-mediated AP site resolution
NEIL1,NEIL2:POLB:LIG3:XRCC1:PNKP:SSB-gap-dsDNA + dNTP => PPi + NEIL1,NEIL2:PNKP:POLB:LIG3:XRCC1:SSB-dsDNA
Location: nucleoplasm
Catalysed by: NEIL1,NEIL2:POLB:LIG3:XRCC1:PNKP:SSB-gap-dsDNA, DNA-directed DNA polymerase activity (active unit: POLB) (EC 2.7.7.7)
Where:
  dNTP = 2'-deoxyribonucleoside triphosphate
  NEIL1,NEIL2:PNKP:POLB:LIG3:XRCC1:SSB-dsDNA = complex of Ghost homologue of SSB-dsDNA, POLB, Ghost homologue of NEIL1,NEIL2, PNKP, LIG3:XRCC1
PMID: 15260972, 16982218
Next: step 3

Reaction 3: LIG3 ligates NEIL1,NEIL2-generated single strand break
NEIL1,NEIL2:PNKP:POLB:LIG3:XRCC1:SSB-dsDNA => NEIL1,NEIL2:PNKP:POLB:LIG3:XRCC1:dsDNA
Location: nucleoplasm
Catalysed by: NEIL1,NEIL2:PNKP:POLB:LIG3:XRCC1:SSB-dsDNA, DNA ligase activity (active unit: LIG3) (EC 6.5.1)
Where:
  NEIL1,NEIL2:PNKP:POLB:LIG3:XRCC1:dsDNA = complex of POLB, Ghost homologue of dsDNA, Ghost homologue of NEIL1,NEIL2, PNKP, LIG3:XRCC1
PMID: 15260972, 16982218

Participating genes (4): PNKP, lig3, polB, xrcc1